Organism: Thermomonospora cellulosilytica. Proteins placed by automatic annotation (unreviewed entries).

Member: cytochrome-c oxidase (EC 7.1.1.9). Genes: HNR21_005564 (A0A7W3N3C8), HNR21_003172 (A0A7W3R9F4)
  4 Fe(II)-[cytochrome c] + O2 + 8 H(+)(in) = 4 Fe(III)-[cytochrome c] + 2 H2O + 4 H(+)(out) [RHEA:11436]

Pathway: oxidative phosphorylation (energy metabolism) in Thermomonospora cellulosilytica.
